Pyrimidine degradation in Carboxydothermus hydrogenoformans Z-2901

Genome GCF_000012865.1 (Clostridia); 5 of 7 orthologous groups present.

- PncA, Ureidoacrylate amidohydrolase (COG1335; EC 3.5.1.110): CHY_RS03050 (WP_011343610.1, 191 aa)
- RidA, Enamine deaminase RidA (COG0251; EC 3.5.99.10): CHY_RS01125 (WP_011343201.1, 152 aa), CHY_RS11430 (WP_011345327.1, 125 aa)
- NfnB, Malonic semialdehyde reductase (COG0778; EC 1.1.1.298): CHY_RS03405 (WP_226986721.1, 175 aa), CHY_RS08395 (WP_011344692.1, 203 aa)
- RutF, NADH-flavin reductase (COG1853; EC 1.5.1.42): CHY_RS00835 (WP_011343134.1, 155 aa)
- UraA, Xanthine/uracil permease (COG2233): CHY_RS09385 (WP_011344908.1, 433 aa)
Not found in this genome: SsuD (COG2141), YdfG (COG4221)
